Oropetium_20150105_00593 targets
Oropetium thomaeum, PlantRegMap

Method: promoter scan with the factor's binding motif, no further support

Genes with the motif in their promoter (400):
Oropetium_20150105_00069, Oropetium_20150105_00472, Oropetium_20150105_00473, Oropetium_20150105_00549, Oropetium_20150105_00556, Oropetium_20150105_00668, Oropetium_20150105_00784, Oropetium_20150105_00836, Oropetium_20150105_00919, Oropetium_20150105_01186, Oropetium_20150105_01203, Oropetium_20150105_01212, Oropetium_20150105_01309, Oropetium_20150105_01312, Oropetium_20150105_01324, Oropetium_20150105_01609, Oropetium_20150105_01722, Oropetium_20150105_01747, Oropetium_20150105_01780, Oropetium_20150105_01824, Oropetium_20150105_01950, Oropetium_20150105_02041, Oropetium_20150105_02126, Oropetium_20150105_02139, Oropetium_20150105_02460,
Oropetium_20150105_02487, Oropetium_20150105_02537, Oropetium_20150105_02570, Oropetium_20150105_02615, Oropetium_20150105_02853, Oropetium_20150105_02863, Oropetium_20150105_02935, Oropetium_20150105_03112, Oropetium_20150105_03150, Oropetium_20150105_03231, Oropetium_20150105_03275, Oropetium_20150105_03402, Oropetium_20150105_03459, Oropetium_20150105_03632, Oropetium_20150105_03636, Oropetium_20150105_03749, Oropetium_20150105_03776, Oropetium_20150105_03941, Oropetium_20150105_03970, Oropetium_20150105_03998, Oropetium_20150105_04126, Oropetium_20150105_04221, Oropetium_20150105_04296, Oropetium_20150105_04419, Oropetium_20150105_04535,
Oropetium_20150105_04613, Oropetium_20150105_04840, Oropetium_20150105_04875, Oropetium_20150105_04885, Oropetium_20150105_04893, Oropetium_20150105_04939, Oropetium_20150105_05009, Oropetium_20150105_05041, Oropetium_20150105_05211, Oropetium_20150105_05212, Oropetium_20150105_05329, Oropetium_20150105_05526, Oropetium_20150105_05688, Oropetium_20150105_05847, Oropetium_20150105_05894, Oropetium_20150105_05907, Oropetium_20150105_05998, Oropetium_20150105_06031, Oropetium_20150105_06135, Oropetium_20150105_06140, Oropetium_20150105_06198, Oropetium_20150105_06295, Oropetium_20150105_06487, Oropetium_20150105_06489, Oropetium_20150105_06548,
Oropetium_20150105_06558, Oropetium_20150105_06581, Oropetium_20150105_06697, Oropetium_20150105_06811, Oropetium_20150105_06867, Oropetium_20150105_06891, Oropetium_20150105_06919, Oropetium_20150105_07044, Oropetium_20150105_07080, Oropetium_20150105_07091, Oropetium_20150105_07143, Oropetium_20150105_07246, Oropetium_20150105_07435, Oropetium_20150105_07452, Oropetium_20150105_07471, Oropetium_20150105_07559, Oropetium_20150105_07649, Oropetium_20150105_07685, Oropetium_20150105_07779, Oropetium_20150105_07782, Oropetium_20150105_07805, Oropetium_20150105_07820, Oropetium_20150105_07887, Oropetium_20150105_08025, Oropetium_20150105_08100,
Oropetium_20150105_08101, Oropetium_20150105_08139, Oropetium_20150105_08200, Oropetium_20150105_08213, Oropetium_20150105_08377, Oropetium_20150105_08522, Oropetium_20150105_08533, Oropetium_20150105_08655, Oropetium_20150105_08690, Oropetium_20150105_08843, Oropetium_20150105_08915, Oropetium_20150105_08958, Oropetium_20150105_08985, Oropetium_20150105_09056, Oropetium_20150105_09135, Oropetium_20150105_09204, Oropetium_20150105_09232, Oropetium_20150105_09271, Oropetium_20150105_09317, Oropetium_20150105_09389, Oropetium_20150105_09517, Oropetium_20150105_09682, Oropetium_20150105_09683, Oropetium_20150105_10082, Oropetium_20150105_10096,
Oropetium_20150105_10235, Oropetium_20150105_10238, Oropetium_20150105_10284, Oropetium_20150105_10374, Oropetium_20150105_10415, Oropetium_20150105_10461, Oropetium_20150105_10614, Oropetium_20150105_10635, Oropetium_20150105_10651, Oropetium_20150105_10745, Oropetium_20150105_10947, Oropetium_20150105_10949, Oropetium_20150105_11019, Oropetium_20150105_11032, Oropetium_20150105_11223, Oropetium_20150105_11470, Oropetium_20150105_11481, Oropetium_20150105_11532, Oropetium_20150105_11622, Oropetium_20150105_11623, Oropetium_20150105_11815, Oropetium_20150105_11908, Oropetium_20150105_11921, Oropetium_20150105_12219, Oropetium_20150105_12317,
Oropetium_20150105_12323, Oropetium_20150105_12408, Oropetium_20150105_12704, Oropetium_20150105_12776, Oropetium_20150105_12951, Oropetium_20150105_12968, Oropetium_20150105_13011, Oropetium_20150105_13024, Oropetium_20150105_13097, Oropetium_20150105_13158, Oropetium_20150105_13233, Oropetium_20150105_13305, Oropetium_20150105_13312, Oropetium_20150105_13346, Oropetium_20150105_13443, Oropetium_20150105_13558, Oropetium_20150105_13601, Oropetium_20150105_13735, Oropetium_20150105_13774, Oropetium_20150105_13844, Oropetium_20150105_13953, Oropetium_20150105_13972, Oropetium_20150105_14028, Oropetium_20150105_14169, Oropetium_20150105_14239,
Oropetium_20150105_14288, Oropetium_20150105_14363, Oropetium_20150105_14528, Oropetium_20150105_14603, Oropetium_20150105_14623, Oropetium_20150105_14866, Oropetium_20150105_14956, Oropetium_20150105_15005, Oropetium_20150105_15109, Oropetium_20150105_15146, Oropetium_20150105_15199, Oropetium_20150105_15205, Oropetium_20150105_15206, Oropetium_20150105_15255, Oropetium_20150105_15313, Oropetium_20150105_15472, Oropetium_20150105_15478, Oropetium_20150105_15585, Oropetium_20150105_15602, Oropetium_20150105_15751, Oropetium_20150105_15928, Oropetium_20150105_15935, Oropetium_20150105_15943, Oropetium_20150105_15998, Oropetium_20150105_16048,
Oropetium_20150105_16079, Oropetium_20150105_16178, Oropetium_20150105_16355, Oropetium_20150105_16368, Oropetium_20150105_16372, Oropetium_20150105_16380, Oropetium_20150105_16430, Oropetium_20150105_16433, Oropetium_20150105_16486, Oropetium_20150105_16494, Oropetium_20150105_16525, Oropetium_20150105_16533, Oropetium_20150105_16567, Oropetium_20150105_16670, Oropetium_20150105_16684, Oropetium_20150105_16724, Oropetium_20150105_16851, Oropetium_20150105_16913, Oropetium_20150105_17004, Oropetium_20150105_17192, Oropetium_20150105_17222, Oropetium_20150105_17356, Oropetium_20150105_17439, Oropetium_20150105_17494, Oropetium_20150105_17524,
Oropetium_20150105_17726, Oropetium_20150105_17738, Oropetium_20150105_17765, Oropetium_20150105_17802, Oropetium_20150105_17818, Oropetium_20150105_17866, Oropetium_20150105_18072, Oropetium_20150105_18111, Oropetium_20150105_18204, Oropetium_20150105_18206, Oropetium_20150105_18248, Oropetium_20150105_18249, Oropetium_20150105_18320, Oropetium_20150105_18383, Oropetium_20150105_18408, Oropetium_20150105_18416, Oropetium_20150105_18434, Oropetium_20150105_18445, Oropetium_20150105_18484, Oropetium_20150105_18541, Oropetium_20150105_18600, Oropetium_20150105_18670, Oropetium_20150105_18672, Oropetium_20150105_18961, Oropetium_20150105_18973,
Oropetium_20150105_19125, Oropetium_20150105_19142, Oropetium_20150105_19151, Oropetium_20150105_19166, Oropetium_20150105_19204, Oropetium_20150105_19265, Oropetium_20150105_19347, Oropetium_20150105_19354, Oropetium_20150105_19378, Oropetium_20150105_19464, Oropetium_20150105_19479, Oropetium_20150105_19606, Oropetium_20150105_19663, Oropetium_20150105_19703, Oropetium_20150105_19833, Oropetium_20150105_19871, Oropetium_20150105_19923, Oropetium_20150105_19984, Oropetium_20150105_20197, Oropetium_20150105_20213, Oropetium_20150105_20294, Oropetium_20150105_20371, Oropetium_20150105_20580, Oropetium_20150105_20612, Oropetium_20150105_20613,
Oropetium_20150105_20622, Oropetium_20150105_20624, Oropetium_20150105_20732, Oropetium_20150105_20752, Oropetium_20150105_20753, Oropetium_20150105_20764, Oropetium_20150105_20770, Oropetium_20150105_20797, Oropetium_20150105_20840, Oropetium_20150105_21002, Oropetium_20150105_21006, Oropetium_20150105_21064, Oropetium_20150105_21068, Oropetium_20150105_21085, Oropetium_20150105_21198, Oropetium_20150105_21252, Oropetium_20150105_21263, Oropetium_20150105_21308, Oropetium_20150105_21326, Oropetium_20150105_21333, Oropetium_20150105_21401, Oropetium_20150105_21429, Oropetium_20150105_21430, Oropetium_20150105_21538, Oropetium_20150105_21548,
Oropetium_20150105_21563, Oropetium_20150105_21586, Oropetium_20150105_21741, Oropetium_20150105_21766, Oropetium_20150105_21943, Oropetium_20150105_21981, Oropetium_20150105_22159, Oropetium_20150105_22162, Oropetium_20150105_22248, Oropetium_20150105_22266, Oropetium_20150105_22364, Oropetium_20150105_22369, Oropetium_20150105_22375, Oropetium_20150105_22403, Oropetium_20150105_22426, Oropetium_20150105_22429, Oropetium_20150105_22520, Oropetium_20150105_22551, Oropetium_20150105_22570, Oropetium_20150105_22829, Oropetium_20150105_23025, Oropetium_20150105_23032, Oropetium_20150105_23201, Oropetium_20150105_23305, Oropetium_20150105_23418,
Oropetium_20150105_23452, Oropetium_20150105_23484, Oropetium_20150105_23543, Oropetium_20150105_23577, Oropetium_20150105_23649, Oropetium_20150105_23712, Oropetium_20150105_23854, Oropetium_20150105_23863, Oropetium_20150105_23977, Oropetium_20150105_24015, Oropetium_20150105_24029, Oropetium_20150105_24079, Oropetium_20150105_24197, Oropetium_20150105_24356, Oropetium_20150105_24357, Oropetium_20150105_24393, Oropetium_20150105_24435, Oropetium_20150105_24519, Oropetium_20150105_24590, Oropetium_20150105_24629, Oropetium_20150105_24809, Oropetium_20150105_24810, Oropetium_20150105_24840, Oropetium_20150105_24967, Oropetium_20150105_25000,
Oropetium_20150105_25002, Oropetium_20150105_25045, Oropetium_20150105_25142, Oropetium_20150105_25195, Oropetium_20150105_25242, Oropetium_20150105_25325, Oropetium_20150105_25331, Oropetium_20150105_25446, Oropetium_20150105_25531, Oropetium_20150105_25595, Oropetium_20150105_25650, Oropetium_20150105_25666, Oropetium_20150105_25680, Oropetium_20150105_25682, Oropetium_20150105_25742, Oropetium_20150105_25788, Oropetium_20150105_25834, Oropetium_20150105_25945, Oropetium_20150105_25951, Oropetium_20150105_25964, Oropetium_20150105_26094, Oropetium_20150105_26271, Oropetium_20150105_26434, Oropetium_20150105_26548, Oropetium_20150105_26577,
Oropetium_20150105_26696, Oropetium_20150105_26879, Oropetium_20150105_26965, Oropetium_20150105_26995, Oropetium_20150105_27060, Oropetium_20150105_27279, Oropetium_20150105_27281, Oropetium_20150105_27313, Oropetium_20150105_27360, Oropetium_20150105_27416, Oropetium_20150105_27464, Oropetium_20150105_27503, Oropetium_20150105_27601, Oropetium_20150105_27637, Oropetium_20150105_27658, Oropetium_20150105_27691, Oropetium_20150105_27694, Oropetium_20150105_27834, Oropetium_20150105_27911, Oropetium_20150105_28101, Oropetium_20150105_28120, Oropetium_20150105_28278, Oropetium_20150105_28358, Oropetium_20150105_28397, Oropetium_20150105_28415
